EMBL GEMs Kosakonia cowanii 888 76: Anaplerotic Reactions
Organism: Kosakonia cowanii 888 76
8 reactions and 10 genes.
The model file names no subsystems; reactions are grouped by the subsystem or pathway that their identifiers have in BiGG, VMH, KEGG or MetaCyc, so a group may be only a fragment of its pathway.

1. Isocitrate lyase (ICL), EC 4.1.3.1
   Isocitrate => Glyoxylate + Succinate  (cytosol)
   Genes: WP_042712589.1

2. Malate synthase (MALS), EC 2.3.3.9
   Acetyl-CoA + Glyoxylate + H2O => CoA + H+ + L-Malate  (cytosol)
   Genes: WP_054804507.1

3. Malic enzyme (NAD) (ME1), EC 1.1.1.39
   L-Malate + NAD+ => CO2 + NADH + Pyruvate  (cytosol)
   Genes: WP_054803968.1

4. Malic enzyme (NADP) (ME2), EC 1.1.1.40
   L-Malate + NADP+ => CO2 + NADPH + Pyruvate  (cytosol)
   Genes: WP_076770249.1

5. Inorganic diphosphatase (PPA), EC 3.6.1.1
   H2O + Diphosphate => H+ + 2 Phosphate  (cytosol)
   Genes: ppa or WP_023481169.1 or WP_054803745.1 or WP_054804176.1

6. Inorganic triphosphatase (PPA2), EC 3.6.1.25
   H2O + Inorganic triphosphate => H+ + Phosphate + Diphosphate  (cytosol)
   Genes: WP_023481169.1 or WP_054803745.1 or WP_054804176.1

7. Phosphoenolpyruvate carboxylase (PPC), EC 4.1.1.31
   CO2 + H2O + Phosphoenolpyruvate => H+ + Oxaloacetate + Phosphate  (cytosol)
   Genes: WP_076768841.1

8. Phosphoenolpyruvate carboxykinase (PPCK), EC 4.1.1.49
   ATP + Oxaloacetate => ADP + CO2 + Phosphoenolpyruvate  (cytosol)
   Genes: WP_054802628.1